# Protein translocation > chloroplast > outer envelope insertion system > chaperone (AKR2)

Organism: Eucalyptus grandis
Source: MapMan bin assignment (PLAZA 5.0)

Genes assigned to this bin (2):
- Eucgr.H01461
- LOC104419067 (ankyrin repeat domain-containing protein 2A)

Identifier: 23.1.1.1
Parent bin: Protein translocation > chloroplast > outer envelope insertion system
